Pathway: Pyruvate metabolism - Auritidibacter sp. NML130574
KEGG pathway aul00620
Organism: Auritidibacter sp. NML130574 (Prokaryotes > Bacteria > Actinomycetota > Auritidibacter)
Derived from the reference map by orthology, which does not show that the pathway is active here.
Class: Metabolism > Carbohydrate metabolism

[Pyruvate oxidation, pyruvate => acetyl-CoA (module M00307, complete in this genome)]
1) Pyruvate + Thiamin diphosphate => 2-(alpha-Hydroxyethyl)thiamine diphosphate. Pyruvate + Thiamin diphosphate <=> 2-(alpha-Hydroxyethyl)thiamine diphosphate + CO2 (R00014, EC 1.2.4.1). Catalysed by pyruvate dehydrogenase E1 component: aceE (DCC27_002240).
2) 2-(alpha-Hydroxyethyl)thiamine diphosphate + Enzyme N6-(lipoyl)lysine <=> [Dihydrolipoyllysine-residue acetyltransferase] S-acetyldihydrolipoyllysine + Thiamin diphosphate (R03270, EC 1.2.4.1). Catalysed by pyruvate dehydrogenase E1 component: aceE.
3) [Dihydrolipoyllysine-residue acetyltransferase] S-acetyldihydrolipoyllysine <=> Acetyl-CoA + Enzyme N6-(dihydrolipoyl)lysine. Acetyl-CoA + Enzyme N6-(dihydrolipoyl)lysine <=> CoA + [Dihydrolipoyllysine-residue acetyltransferase] S-acetyldihydrolipoyllysine (R02569, EC 2.3.1.12). Catalysed by pyruvate dehydrogenase E2 component (dihydrolipoyllysine-residue acetyltransferase): sucB (DCC27_004505), DCC27_004845.
  Alternative to steps 1-3: Pyruvate => Acetyl-CoA. Pyruvate + CoA + NAD+ <=> Acetyl-CoA + CO2 + NADH + H+ (R00209, EC 1.2.1.104). Catalysed by pyruvate dehydrogenase E1 component: aceE; dihydrolipoyl dehydrogenase: lpdA (DCC27_004500); pyruvate dehydrogenase E2 component (dihydrolipoyllysine-residue acetyltransferase): sucB, DCC27_004845.
4) Enzyme N6-(dihydrolipoyl)lysine <=> Enzyme N6-(lipoyl)lysine. Enzyme N6-(dihydrolipoyl)lysine + NAD+ <=> Enzyme N6-(lipoyl)lysine + NADH + H+ (R07618, EC 1.8.1.4). Catalysed by dihydrolipoyl dehydrogenase: lpdA.

[Phosphate acetyltransferase-acetate kinase pathway, acetyl-CoA => acetate (module M00579, complete in this genome)]
1) Acetyl-CoA <=> Acetyl phosphate. Acetyl-CoA + Orthophosphate <=> CoA + Acetyl phosphate (R00230, EC 2.3.1.8). Catalysed by phosphate acetyltransferase: DCC27_008470.
2) Acetyl phosphate <=> Acetate. ATP + Acetate <=> ADP + Acetyl phosphate (R00315, EC 2.7.2.1). Catalysed by acetate kinase: DCC27_008475.

[Further reactions]
  Phosphoenolpyruvate => Pyruvate. ATP + Pyruvate <=> ADP + Phosphoenolpyruvate (R00200, EC 2.7.1.40). Catalysed by pyruvate kinase: pyk (DCC27_003170).
  Acetyl phosphate => Acetate. Acetyl phosphate + H2O <=> Acetate + Orthophosphate (R00317, EC 3.6.1.7). Catalysed by acylphosphatase: DCC27_009915, DCC27_009970.
  Acetate <=> Acetyl adenylate. ATP + Acetate <=> Diphosphate + Acetyl adenylate (R00316, EC 6.2.1.1). Catalysed by acetyl-CoA synthetase: acs (DCC27_007940), DCC27_005730, DCC27_005745.
  Acetyl adenylate <=> Acetyl-CoA. Acetyl adenylate + CoA <=> AMP + Acetyl-CoA (R00236, EC 6.2.1.1). Catalysed by acetyl-CoA synthetase: acs, DCC27_005730, DCC27_005745.
  Acetyl-CoA => Acetoacetyl-CoA. 2 Acetyl-CoA <=> CoA + Acetoacetyl-CoA (R00238, EC 2.3.1.9). Catalysed by acetyl-CoA C-acetyltransferase: DCC27_003555, DCC27_008860, DCC27_004955, DCC27_008390.
  Acetyl-CoA => (S)-Malate. (S)-Malate + CoA <=> Acetyl-CoA + H2O + Glyoxylate (R00472, EC 2.3.3.9). Catalysed by malate synthase: DCC27_007675, DCC27_010415.
  Pyruvate => Oxaloacetate. ATP + Pyruvate + HCO3- <=> ADP + Orthophosphate + Oxaloacetate (R00344, EC 6.4.1.1). Catalysed by pyruvate carboxylase: DCC27_004740.
  Acetyl-CoA => Malonyl-CoA. ATP + Acetyl-CoA + HCO3- <=> ADP + Orthophosphate + Malonyl-CoA (R00742, EC 6.4.1.2). Catalysed by acetyl-CoA/propionyl-CoA/long-chain acyl-CoA carboxylase, biotin carboxylase, biotin carboxyl carrier protein: DCC27_005905, DCC27_011010.
  Acetyl-CoA => alpha-Isopropylmalate. alpha-Isopropylmalate + CoA <=> Acetyl-CoA + 3-Methyl-2-oxobutanoic acid + H2O (R01213, EC 2.3.3.13). Catalysed by 2-isopropylmalate synthase: leuA (DCC27_003870).
  Phosphoenolpyruvate => Pyruvate. Nucleoside triphosphate + Pyruvate <=> NDP + Phosphoenolpyruvate (R02320, EC 2.7.1.40). Catalysed by pyruvate kinase: pyk.
  Oxaloacetate <=> Phosphoenolpyruvate. GTP + Oxaloacetate <=> GDP + Phosphoenolpyruvate + CO2 (R00431, EC 4.1.1.32). Catalysed by phosphoenolpyruvate carboxykinase (GTP): DCC27_007410.
  Oxaloacetate <=> Phosphoenolpyruvate. ITP + Oxaloacetate <=> IDP + Phosphoenolpyruvate + CO2 (R00726, EC 4.1.1.32). Catalysed by phosphoenolpyruvate carboxykinase (GTP): DCC27_007410.
  (S)-Malate <=> Fumarate. (S)-Malate <=> Fumarate + H2O (R01082, EC 4.2.1.2). Catalysed by fumarate hydratase, class II: DCC27_006380.
  (S)-Malate <=> Oxaloacetate. (S)-Malate + FAD <=> Oxaloacetate + FADH2 (R01257, EC 1.1.5.4). Catalysed by malate dehydrogenase (quinone): DCC27_001800.
  (S)-Lactate => Pyruvate. (S)-Lactate + 2 Ferricytochrome c <=> Pyruvate + 2 Ferrocytochrome c + 2 H+ (R00196, EC 1.1.2.3). Catalysed by L-lactate dehydrogenase (cytochrome): DCC27_001050.
  Acetaldehyde <=> Acetate. Acetaldehyde + NAD+ + H2O <=> Acetate + NADH + H+ (R00710, EC 1.2.1.3). Catalysed by aldehyde dehydrogenase (NAD+): DCC27_008820.
  Acetaldehyde <=> Acetate. Acetaldehyde + NADP+ + H2O <=> Acetate + NADPH + H+ (R00711, EC 1.2.1.-). Catalysed by aldehyde dehydrogenase: DCC27_001485.
  Ethanol <=> Acetaldehyde. Ethanol + NAD+ <=> Acetaldehyde + NADH + H+ (R00754, EC 1.1.1.1). Catalysed by alcohol dehydrogenase, propanol-preferring: adhP (DCC27_009805).

[Compounds on the reference map, across all species]
Pyruvate; Acetyl-CoA; Acetate; Oxaloacetate; Succinate; Formate; Thiamin diphosphate; Phosphoenolpyruvate; Malonyl-CoA; Acetaldehyde; Fumarate; (S)-Malate; (S)-Lactate; Acetyl phosphate; (R)-Lactate; Acetoacetyl-CoA; (S)-Lactaldehyde; Ethanol; Methylglyoxal; (R)-Lactaldehyde; (R)-2-Hydroxybutane-1,2,4-tricarboxylate; (R)-2-Ethylmalate; alpha-Isopropylmalate; Acetylenedicarboxylate; (R)-S-Lactoylglutathione; 2-Hydroxyethylenedicarboxylate; 2-(alpha-Hydroxyethyl)thiamine diphosphate; Acetyl adenylate; 2-Propylmalate; Enzyme N6-(lipoyl)lysine; Enzyme N6-(dihydrolipoyl)lysine; [Dihydrolipoyllysine-residue acetyltransferase] S-acetyldihydrolipoyllysine

[Modules complete in this genome]
  Phosphate acetyltransferase-acetate kinase pathway, acetyl-CoA => acetate (M00579)
  Pyruvate oxidation, pyruvate => acetyl-CoA (M00307)

[Related pathways]
  Glycolysis / Gluconeogenesis; Citrate cycle (TCA cycle); Fatty acid biosynthesis; Alanine, aspartate and glutamate metabolism; Glycine, serine and threonine metabolism; Valine, leucine and isoleucine biosynthesis; Lysine biosynthesis; Glyoxylate and dicarboxylate metabolism; Propanoate metabolism; Butanoate metabolism; Nicotinate and nicotinamide metabolism
